Organism: Triticum turgidum
Source: MapMan bin assignment (PLAZA 5.0)

Genes assigned to this bin (7):
TRITD7Bv1G177350 TRITD4Av1G184160 TRITD7Av1G228120 TRITD6Bv1G050740 TRITD6Av1G037770 TRITD4Bv1G021800 TRITD4Bv1G007870

MapMan bin: RNA biosynthesis > transcriptional regulation > C2C2 transcription factor superfamily > GATA trancription factor families > transcription factor (C-GATA)
Identifier: 15.5.1.3.2
Parent bin: RNA biosynthesis > transcriptional regulation > C2C2 transcription factor superfamily > GATA trancription factor families
